Alternate Carbon Metabolism in Streptosporangium subroseum CGMCC 4 2132
Subsystem of EMBL GEMs Streptosporangium subroseum CGMCC 4 2132, a genome-scale metabolic model of Streptosporangium subroseum CGMCC 4 2132. It holds 97 reactions and 119 genes.
The model file names no subsystems; reactions are grouped by the subsystem or pathway that their identifiers have in BiGG, VMH, KEGG or MetaCyc, so a group may be only a fragment of its pathway.

1. S-Propane-1,2-diol facilitated transport
   (S)-Propane-1,2-diol [extracellular space] ⇌ (S)-Propane-1,2-diol [cytosol]
   Genes: WP_089212744.1

2. Lacaldehyde reductase (S-propane-1,2-diol forming), EC 1.1.1.77
   H+ + L-Lactaldehyde + NADH ⇌ (S)-Propane-1,2-diol + NAD+  (cytosol)
   Genes: WP_089209949.1

3. 5-dehydro-D-gluconate reductase, EC 1.1.1.69
   5-Dehydro-D-gluconate + H+ + NADPH ⇌ D-Gluconate + NADP+  (cytosol)
   Genes: WP_089207856.1 or WP_089209239.1

4. Gluconokinase, EC 2.7.1.12
   ATP + D-Gluconate → 6-Phospho-D-gluconate + ADP + H+  (cytosol)
   Genes: WP_089211739.1

5. Alpha-amylase (periplasm)
   1,4-alpha-D-glucan → Maltohexaose  (periplasm)
   Genes: WP_089208161.1

6. Arbutin 6-phosphate glucohydrolase, EC 3.2.1.86
   Arbutin 6-phosphate + H2O → D-Glucose 6-phosphate + Hydroquinone  (cytosol)
   Genes: WP_089205558.1 or WP_089207258.1

7. Phosphoglucomutase, EC 5.4.2.5
   D-Glucose 1-phosphate ⇌ D-Glucose 6-phosphate  (cytosol)
   Genes: WP_089207287.1 or WP_089207961.1 or WP_089210345.1 or WP_089212411.1

8. Alpha,alpha-trehalose-phosphate synthase (UDP-forming), EC 2.4.1.15
   D-Glucose 6-phosphate + UDPglucose → H+ + Alpha,alpha'-Trehalose 6-phosphate + UDP  (cytosol)
   Genes: WP_089206332.1

9. Trehalose-6-phosphate hydrolase, EC 3.2.1.93
   H2O + Alpha,alpha'-Trehalose 6-phosphate → D-Glucose 6-phosphate + D-Glucose  (cytosol)
   Genes: WP_089208513.1

10. Xylose isomerase, EC 5.3.1.5
   D-Glucose ⇌ D-Fructose  (cytosol)
   Genes: WP_089210927.1

11. Hexokinase (D-fructose:ATP), EC 2.7.1.4
   ATP + D-Fructose → ADP + D-Fructose 6-phosphate + H+  (cytosol)
   Genes: WP_089205562.1 or WP_089208081.1 or WP_089209859.1 or WP_089210836.1

12. Mannose-6-phosphate isomerase, EC 5.3.1.8
   D-Mannose 6-phosphate ⇌ D-Fructose 6-phosphate  (cytosol)
   Genes: WP_089208509.1 or WP_089209672.1 or WP_089210002.1

13. Sorbitol-6-phosphate dehydrogenase, EC 1.1.1.140
   NAD+ + D-Sorbitol 6-phosphate ⇌ D-Fructose 6-phosphate + H+ + NADH  (cytosol)
   Genes: WP_089213844.1

14. Trehalose-phosphatase, EC 3.1.3.12
   H2O + Alpha,alpha'-Trehalose 6-phosphate → Phosphate + Trehalose  (cytosol)
   Genes: WP_089213445.1

15. Maltose trehalose isomerase, EC 5.4.99.16
   Trehalose ⇌ Maltose  (cytosol)
   Genes: WP_089208514.1 or WP_089208515.1

16. N-acetylmuramate 6-phosphate hydrolase, EC 4.2.1.126
   N-acetylmuramate 6-phosphate + H2O → N-Acetyl-D-glucosamine 6-phosphate + D-Lactate  (cytosol)
   Genes: WP_089208349.1

17. N-acetylglucosamine-6-phosphate deacetylase, EC 3.5.1.25
   N-Acetyl-D-glucosamine 6-phosphate + H2O → Acetate + D-Glucosamine 6-phosphate  (cytosol)
   Genes: WP_089209303.1 or WP_089212914.1

18. Glucosamine-6-phosphate deaminase, EC 3.5.99.6
   D-Glucosamine 6-phosphate + H2O → D-Fructose 6-phosphate + Ammonium  (cytosol)
   Genes: WP_089209378.1

19. N-Acetylneuraminate lyase, EC 4.1.3.3
   N-Acetylneuraminate → N-Acetyl-D-mannosamine + Pyruvate  (cytosol)
   Genes: WP_089206686.1

20. Methylisocitrate lyase, EC 4.1.3.30
   Methylisocitrate ⇌ Pyruvate + Succinate  (cytosol)
   Genes: WP_089205579.1 or WP_089213293.1

21. Adenosine hydrolase, EC 3.2.2.8
   Adenosine + H2O → Adenine + D-Ribose  (cytosol)
   Genes: WP_089205555.1

22. Ribokinase, EC 2.7.1.15
   ATP + D-Ribose → ADP + H+ + Alpha-D-Ribose 5-phosphate  (cytosol)
   Genes: WP_089206461.1 or WP_089206906.1 or WP_089207760.1

23. Alcohol dehydrogenase (methanol), EC 1.1.1.244
   Methanol + NAD+ ⇌ Formaldehyde + H+ + NADH  (cytosol)
   Genes: WP_089205355.1

24. Alcohol dehydrogenase (glycerol), EC 1.1.1.72
   D-Glyceraldehyde + H+ + NADH ⇌ Glycerol + NAD+  (cytosol)
   Genes: WP_089205355.1 or WP_089205414.1 or WP_089213675.1

25. Glycerol kinase, EC 2.7.1.30
   ATP + Glycerol → ADP + Glycerol 3-phosphate + H+  (cytosol)
   Genes: WP_089212745.1

26. Alcohol dehydrogenase (butanol), EC 1.1.1, 1.1.1.-
   NAD+ + Butanol ⇌ Butanal + H+ + NADH  (cytosol)
   Genes: WP_089205355.1

27. Aldehyde dehydrogenase (butanal, NAD)
   Butanal + H2O + NAD+ → Butyrate (n-C4:0) + 2 H+ + NADH  (cytosol)
   Genes: WP_089210650.1

28. Aldehyde dehydrogenase (phenylacetaldehyde, NAD), EC 1.2.1.5
   H2O + NAD+ + Phenylacetaldehyde ⇌ 2 H+ + NADH + Phenylacetic acid  (cytosol)
   Genes: WP_089208007.1 or WP_089210760.1

29. Aldehyde dehydrogenase (propanal, NADP)
   H2O + NADP+ + Propanal → 2 H+ + NADPH + Propionate (n-C3:0)  (cytosol)
   Genes: WP_089207552.1

30. Propionate kinase, EC 2.7.2.15
   ADP + Propanoyl phosphate ⇌ ATP + Propionate (n-C3:0)  (cytosol)
   Genes: WP_089205801.1 or WP_089213445.1

31. Allantoate amidohydrolase, EC 3.5.3.9
   Allantoate + 2 H+ + 2 H2O → CO2 + 2 Ammonium + (-)-Ureidoglycolate  (cytosol)
   Genes: WP_089208125.1

32. Altronate hydrolase, EC 4.2.1.7
   D-Altronate → 2-Dehydro-3-deoxy-D-gluconate + H2O  (cytosol)
   Genes: WP_089209225.1

33. 2-dehydro-3-deoxygluconokinase, EC 2.7.1.45
   2-Dehydro-3-deoxy-D-gluconate + ATP → 2-Dehydro-3-deoxy-D-gluconate 6-phosphate + ADP + H+  (cytosol)
   Genes: WP_089212303.1

34. L-arabinose isomerase, EC 5.3.1.4
   L-Arabinose ⇌ L-Ribulose  (cytosol)
   Genes: WP_089208360.1

35. L-ribulokinase (L-ribulose), EC 2.7.1.16
   ATP + L-Ribulose → ADP + H+ + L-Ribulose 5-phosphate  (cytosol)
   Genes: WP_089210001.1

36. L-ribulose-phosphate 4-epimerase, EC 5.1.3.4
   L-Ribulose 5-phosphate ⇌ D-Xylulose 5-phosphate  (cytosol)
   Genes: WP_089208415.1

37. Arginine deiminase, EC 3.5.3.6
   L-Arginine + H2O → L-Citrulline + Ammonium  (cytosol)
   Genes: WP_089206205.1 or WP_089209407.1

38. L-ascorbate 6-phosphate lactonase, EC 3.1.1.-
   L-ascorbate-6-phosphate + H2O → 3-keto-L-gulonate-6-phosphate + H+  (cytosol)
   Genes: WP_089205676.1

39. 3-keto-L-gulonate 6-phosphate decarboxylase, EC 4.1.1.85
   3-keto-L-gulonate-6-phosphate + H+ → CO2 + L-Xylulose 5-phosphate  (cytosol)

40. L-xylulose 5-phosphate 3-epimerase, EC 5.1.3.22
   L-Xylulose 5-phosphate → L-Ribulose 5-phosphate  (cytosol)
   Genes: WP_089213003.1

41. 6-phospho-beta-glucosidase
   H2O + 6pgg c → D-Glucose 6-phosphate + D-Glucose  (cytosol)
   Genes: WP_089205558.1

42. 3,5-cyclic-nucleotide phosphodiesterase
   H2O + Cyclic diguanosine monophosphate → H+ + 5-Phosphoguanylyl(3->5)guanosine  (cytosol)
   Genes: WP_089208468.1 or WP_089208548.1 or WP_089210208.1 or WP_089212019.1 or WP_089213593.1 or WP_089213594.1

43. Cytidine hydrolase, EC 3.2.2.8
   Cytidine + H2O → Cytosine + D-Ribose  (cytosol)
   Genes: WP_089205555.1

44. Deoxyribokinase, EC 2.7.1.15
   ATP + Deoxyribose → 2-Deoxy-D-ribose 5-phosphate + ADP + H+  (cytosol)
   Genes: WP_089207760.1

45. Deoxyribose-phosphate aldolase, EC 4.1.2.4
   2-Deoxy-D-ribose 5-phosphate → Acetaldehyde + Glyceraldehyde 3-phosphate  (cytosol)
   Genes: WP_089206458.1 or WP_089210649.1

46. Aldehyde dehydrogenase (acetaldehyde, NAD), EC 1.2.1.5
   Acetaldehyde + H2O + NAD+ → Acetate + 2 H+ + NADH  (cytosol)
   Genes: WP_089206459.1 or WP_089207219.1 or WP_089207552.1 or WP_089207909.1 or WP_089210650.1 or WP_089212133.1

47. Aldehyde dehydrogenase (acetaldehyde, NADP), EC 1.2.1.5
   Acetaldehyde + H2O + NADP+ → Acetate + 2 H+ + NADPH  (cytosol)
   Genes: WP_089206459.1 or WP_089207552.1

48. Tagatose-bisphosphate aldolase, EC 4.1.2.40
   D-Tagatose 1,6-biphosphate ⇌ Dihydroxyacetone phosphate + Glyceraldehyde 3-phosphate  (cytosol)

49. Rhamnulose-1-phosphate aldolase, EC 4.1.2.19
   L-Rhamnulose 1-phosphate ⇌ Dihydroxyacetone phosphate + L-Lactaldehyde  (cytosol)

50. Lactaldehyde dehydrogenase, EC 1.2.1.22
   H2O + L-Lactaldehyde + NAD+ → 2 H+ + L-Lactate + NADH  (cytosol)
   Genes: WP_089207552.1 or WP_089210650.1 or WP_089213675.1

51. D(-)-tartrate dehydratase, EC 4.2.1.81
   D-tartrate → H2O + Oxaloacetate  (cytosol)
   Genes: WP_089212353.1

52. 2-methylcitrate synthase, EC 2.3.3.5
   H2O + Oxaloacetate + Propanoyl-CoA → 2-Methylcitrate + CoA + H+  (cytosol)

53. Fructose-1-phosphate kinase, EC 2.7.1.56
   ATP + D-Fructose 1-phosphate → ADP + D-Fructose 1,6-bisphosphate + H+  (cytosol)
   Genes: WP_089205606.1

54. Galactarate dehydratase, EC 4.2.1.42
   D-Galactarate → 5-Dehydro-4-deoxy-D-glucarate + H2O  (cytosol)
   Genes: WP_089209225.1

55. 5-dehydro-4-deoxyglucarate aldolase, EC 4.1.2.20
   5-Dehydro-4-deoxy-D-glucarate → 2-Hydroxy-3-oxopropanoate + Pyruvate  (cytosol)

56. Hydroxypyruvate isomerase, EC 5.3.1.22
   Hydroxypyruvate ⇌ 2-Hydroxy-3-oxopropanoate  (cytosol)
   Genes: WP_089212135.1

57. Tartronate semialdehyde reductase, EC 1.1.1.60
   2-Hydroxy-3-oxopropanoate + H+ + NADH ⇌ (R)-Glycerate + NAD+  (cytosol)
   Genes: WP_089212134.1

58. A-galactosidase (melibiose), EC 3.2.1.22
   H2O + Melibiose → D-Galactose + D-Glucose  (cytosol)
   Genes: WP_089211531.1 or WP_089212308.1

59. Galactokinase, EC 2.7.1.6
   ATP + D-Galactose ⇌ ADP + Alpha-D-Galactose 1-phosphate + H+  (cytosol)
   Genes: WP_089212111.1

60. Glucarate dehydratase, EC 4.2.1.40
   D-Glucarate → 5-Dehydro-4-deoxy-D-glucarate + H2O  (cytosol)
   Genes: WP_089207918.1

61. Galactitol-1-phosphate dehydrogenase, EC 1.1.1.251, 1.1.1.
   Galactitol 1-phosphate + NAD+ ⇌ H+ + NADH + D-Tagatose 6-phosphate  (cytosol)
   Genes: WP_089210379.1

62. Phosphofructokinase, EC 2.7.1.56
   ATP + D-Tagatose 6-phosphate → ADP + H+ + D-Tagatose 1,6-biphosphate  (cytosol)
   Genes: WP_089212022.1

63. Glucuronate isomerase (D-glucuronate), EC 5.3.1.12
   D-Glucuronate ⇌ D-Fructuronate  (cytosol)

64. Mannonate oxidoreductase, EC 1.1.1.57
   D-Mannonate + NAD+ ⇌ D-Fructuronate + H+ + NADH  (cytosol)
   Genes: WP_089207535.1

65. Glucuronate isomerase (D-galacturonate), EC 5.3.1.12
   D-Galacturonate ⇌ D-Tagaturonate  (cytosol)

66. Tagaturonate reductase, EC 1.1.1.58
   D-Altronate + NAD+ ⇌ H+ + NADH + D-Tagaturonate  (cytosol)

67. Hydroxypyruvate reductase (NADH), EC 1.1.1.81
   H+ + Hydroxypyruvate + NADH → (R)-Glycerate + NAD+  (cytosol)
   Genes: WP_089208574.1

68. Ketoinositol reductase
   Myo-Inositol + NADP+ ⇌ H+ + NADPH + 2-Inosose  (cytosol)
   Genes: WP_089208556.1 or WP_089213673.1

69. B-galactosidase, EC 3.2.1.23
   H2O + Lactose → D-Galactose + D-Glucose  (cytosol)
   Genes: WP_089205048.1 or WP_089205473.1 or WP_089206552.1

70. B-galactosidase, EC 3.2.1.23
   H2O + Lactose → D-Galactose + D-Glucose  (periplasm)
   Genes: WP_089206552.1

71. Maltodextrin glucosidase (maltoheptaose), EC 3.2.1.20
   H2O + Maltoheptaose → D-Glucose + Maltohexaose  (cytosol)
   Genes: WP_089211531.1

72. Maltodextrin glucosidase (maltohexaose), EC 3.2.1.20
   H2O + Maltohexaose → D-Glucose + Maltopentaose  (cytosol)
   Genes: WP_089211531.1

73. Maltodextrin glucosidase (maltopentaose), EC 3.2.1.74
   H2O + Maltopentaose → D-Glucose + Maltotetraose  (cytosol)
   Genes: WP_089211531.1

74. Maltodextrin glucosidase (maltotetraose)
   H2O + Maltotetraose → D-Glucose + Maltotriose  (cytosol)
   Genes: WP_089211531.1

75. Maltodextrin glucosidase (maltotriose), EC 3.2.1.20
   H2O + Maltotriose → D-Glucose + Maltose  (cytosol)
   Genes: WP_089211531.1

76. Methylmalonyl-CoA mutase, EC 5.4.99.2
   Succinyl-CoA → (R)-Methylmalonyl-CoA  (cytosol)
   Genes: (WP_089206837.1 and WP_089206838.1) or (WP_089209372.1 and WP_089211186.1)

77. Methylmalonyl-CoA epimerase, EC 5.1.99.1
   (R)-Methylmalonyl-CoA ⇌ (S)-Methylmalonyl-CoA  (cytosol)
   Genes: WP_089207700.1 or WP_089211191.1

78. Methylmalonyl-CoA decarboxylase, EC 4.1.1.9
   H+ + (S)-Methylmalonyl-CoA → CO2 + Propanoyl-CoA  (cytosol)

79. Phosphate acetyltransferase, EC 2.3.1.8
   Phosphate + Propanoyl-CoA → CoA + Propanoyl phosphate  (cytosol)

80. D-mannonate hydrolyase, EC 4.2.1.8
   D-Mannonate → 2-Dehydro-3-deoxy-D-gluconate + H2O  (cytosol)

81. Phosphoglycolate phosphatase, EC 3.1.3.18
   2-Phosphoglycolate + H2O → Glycolate + Phosphate  (cytosol)
   Genes: WP_089205576.1 or WP_089209526.1 or WP_089212411.1

82. Glycolate oxidase
   Glycolate + Ubiquinone-8 → Glyoxylate + Ubiquinol-8  (cytosol)
   Genes: WP_089207091.1

83. Glycolate oxidase
   Glycolate + Menaquinone 8 → Glyoxylate + Menaquinol 8  (cytosol)
   Genes: WP_089207091.1 or (WP_089206539.1 and WP_089209229.1)

84. Glycolate oxidase
   2-Demethylmenaquinone 8 + Glycolate → 2-Demethylmenaquinol 8 + Glyoxylate  (cytosol)
   Genes: WP_089207091.1

85. Phosphomannomutase, EC 5.4.2.8
   D-Mannose 1-phosphate ⇌ D-Mannose 6-phosphate  (cytosol)
   Genes: WP_089209672.1 or WP_089210152.1 or WP_089211523.1 or WP_089212827.1

86. Mannose 6-phosphate phosphatase
   H2O + D-Mannose 6-phosphate → D-Mannose + Phosphate  (cytosol)
   Genes: WP_089212719.1

87. Hexokinase (D-mannose:ATP), EC 2.7.1.7
   ATP + D-Mannose → ADP + H+ + D-Mannose 6-phosphate  (cytosol)
   Genes: WP_089209859.1

88. L-rhamnose isomerase, EC 5.3.1.14
   L-Rhamnose ⇌ L-Rhamnulose  (cytosol)
   Genes: WP_089206293.1

89. Rhamnulokinase, EC 2.7.1.5
   ATP + L-Rhamnulose → ADP + H+ + L-Rhamnulose 1-phosphate  (cytosol)
   Genes: WP_089206246.1

90. Sucrose hydrolyzing enzyme, EC 3.2.1.48
   H2O + Sucrose → D-Fructose + D-Glucose  (cytosol)

91. Taurine dioxygenase, EC 1.14.11.17
   2-Oxoglutarate + O2 + Taurine → Aminoacetaldehyde + CO2 + H+ + Sulfite + Succinate  (cytosol)
   Genes: WP_089213262.1

92. UDPglucose 4-epimerase, EC 5.1.3.2
   UDPglucose ⇌ UDPgalactose  (cytosol)
   Genes: WP_089205595.1 or WP_089206505.1 or WP_089206923.1 or WP_089207041.1 or WP_089208926.1 or WP_089211503.1 or WP_089211897.1 or WP_089211901.1 or WP_089212931.1 or WP_089213531.1 or WP_089213602.1

93. Uridine hydrolase, EC 3.2.2.3
   H2O + Uridine → D-Ribose + Uracil  (cytosol)
   Genes: WP_089205555.1

94. Xylose isomerase, EC 5.3.1.5
   D-Xylose ⇌ D-Xylulose  (cytosol)
   Genes: WP_089210927.1

95. Xylulokinase, EC 2.7.1.17
   ATP + D-Xylulose → ADP + H+ + D-Xylulose 5-phosphate  (cytosol)
   Genes: WP_089210926.1 or WP_089211343.1 or WP_089211529.1

96. Formyl-CoA Transferase, EC 2.8.3.16
   Formyl-CoA + Oxalate ⇌ Formate + Oxalyl-CoA  (cytosol)
   Genes: WP_089209393.1

97. Oxalyl-CoA decarboxylase, EC 4.1.1.8
   H+ + Oxalyl-CoA → CO2 + Formyl-CoA  (cytosol)
   Genes: WP_089207284.1

Genes: WP_089212744.1, WP_089207856.1, WP_089209239.1, WP_089208161.1, WP_089205558.1, WP_089207258.1, WP_089208349.1, WP_089206686.1, WP_089205555.1, WP_089209303.1, WP_089212914.1, WP_089205355.1, WP_089205414.1, WP_089213675.1, WP_089208007.1, WP_089210760.1, WP_089206459.1, WP_089207219.1, WP_089207552.1, WP_089207909.1, WP_089210650.1, WP_089212133.1, WP_089208125.1, WP_089209225.1, WP_089208360.1, WP_089206205.1, WP_089209407.1, WP_089205676.1, WP_089208468.1, WP_089208548.1, WP_089210208.1, WP_089212019.1, WP_089213593.1, WP_089213594.1, WP_089212303.1, WP_089207760.1, WP_089206458.1, WP_089210649.1, WP_089212353.1, WP_089209393.1, WP_089205606.1, WP_089209378.1, WP_089212111.1, WP_089211531.1, WP_089212308.1, WP_089207918.1, WP_089210379.1, WP_089207091.1, WP_089206539.1, WP_089209229.1, WP_089212745.1, WP_089211739.1, WP_089209859.1, WP_089205562.1, WP_089208081.1, WP_089210836.1, WP_089212135.1, WP_089208574.1, WP_089208556.1, WP_089213673.1, WP_089205048.1, WP_089205473.1, WP_089206552.1, WP_089209949.1, WP_089208509.1, WP_089209672.1, WP_089210002.1, WP_089207535.1, WP_089205579.1, WP_089213293.1, WP_089207700.1, WP_089211191.1, WP_089206837.1, WP_089206838.1, WP_089209372.1, WP_089211186.1, WP_089212719.1, WP_089208514.1, WP_089208515.1, WP_089207284.1, WP_089212022.1, WP_089205576.1, WP_089209526.1, WP_089212411.1, WP_089207287.1, WP_089207961.1, WP_089210345.1, WP_089210152.1, WP_089211523.1, WP_089212827.1, WP_089205801.1, WP_089213445.1, WP_089206461.1, WP_089206906.1, WP_089210001.1, WP_089208415.1, WP_089206293.1, WP_089206246.1, WP_089213844.1, WP_089213262.1, WP_089208513.1, WP_089206332.1, WP_089212134.1, WP_089205595.1, WP_089206505.1, WP_089206923.1, WP_089207041.1, WP_089208926.1, WP_089211503.1, WP_089211897.1, WP_089211901.1, WP_089212931.1, WP_089213531.1, WP_089213602.1, WP_089213003.1, WP_089210927.1, WP_089210926.1, WP_089211343.1, WP_089211529.1